Nicotinate and nicotinamide metabolism in Vibrio sp. (strain Ex25)
Subsystem of Path2Models BMID000000141783, a genome-scale metabolic model of Vibrio sp. (strain Ex25). It holds 21 reactions and 36 genes.
The model assigns no subsystems; reactions are grouped by the KEGG pathway of their KEGG reaction, so a group may be only a fragment of its pathway. Arrows are two-way because the pipeline did not curate directions.

1. Maleate cis-trans-isomerase, EC 5.2.1.1
   fumarate(2-) <-> maleate(2-)  (intracellular)
   Genes: VEA_RS18185 [VEA_000640]

2. L-aspartate:oxygen oxidoreductase, EC 1.4.3.16
   H(+) + hydrogen peroxide + Iminoaspartate <-> dioxygen + L-aspartate(1-)  (intracellular)
   Genes: nadB [VEA_002490] or MetaCyc_GJJG_969_MONOMER

3. L-aspartate:NADP+ oxidoreductase (deaminating), EC 1.4.1.21
   H(+) + H(+) + Iminoaspartate + NADPH <-> L-aspartate(1-) + NADP(+)  (intracellular)
   Genes: nadB [VEA_002490]

4. L-aspartate:NAD+ oxidoreductase (deaminating), EC 1.4.1.21
   H(+) + H(+) + NADH(2-) + Iminoaspartate <-> L-aspartate(1-) + NAD(+)  (intracellular)
   Genes: nadB [VEA_002490]

5. deamido-NAD+:ammonia ligase (AMP-forming), EC 6.3.1.5, 6.3.5.1
   H(+) + diphosphate(3-) + AMP + NAD(+) <-> NH4(+) + ATP + deamido-NAD(2-)  (intracellular)
   Genes: nadE [VEA_001341] or MetaCyc_GJJG_4415_MONOMER

6. Deamino-NAD+ nucleotidohydrolase, EC 3.6.1.22, 3.6.1.9
   H2O + deamido-NAD(2-) <-> 2 H(+) + AMP + nicotinate beta-D-ribonucleotide  (intracellular)
   Genes: nudC [VEA_002176]

7. Nicotinate-nucleotide:pyrophosphate phosphoribosyltransferase (carboxylating), EC 2.4.2.19
   2 H(+) + 5-phosphoribosyl diphosphate + quinolinate(2-) <-> diphosphate(3-) + CO(2) + nicotinate beta-D-ribonucleotide  (intracellular)
   Genes: nadC [VEA_002547] or MetaCyc_GJJG_1036_MONOMER

8. Nicotinate D-ribonucleotide phosphohydrolase, EC 3.1.3.5
   nicotinate beta-D-ribonucleotide + H2O <-> beta-D-ribosylnicotinate + phosphate  (intracellular)
   Genes: VEA_RS15990 [VEA_000189] or surE [VEA_002513] or ushA [VEA_003789] or yfbR [VEA_004035] or ushA [VEA_004198]

9. Nicotinate D-ribonucleoside:orthophosphate ribosyltransferase, EC 2.4.2.1
   H(+) + nicotinate + alpha-D-ribose 1-phosphate(2-) <-> beta-D-ribosylnicotinate + phosphate  (intracellular)
   Genes: deoD [VEA_001249] or deoD [VEA_002632]

10. ATP:nicotinamide-nucleotide adenylyltransferase, EC 2.7.7.1, 2.7.7.18
   H(+) + nicotinate beta-D-ribonucleotide + ATP <-> diphosphate(3-) + deamido-NAD(2-)  (intracellular)
   Genes: VEA_RS21685 [VEA_001342] or MetaCyc_GJJG_4416_MONOMER

11. Deamido-NAD+:L-glutamine amido-ligase (AMP-forming), EC 6.3.1.5, 6.3.5.1
   H2O + ATP + deamido-NAD(2-) + L-glutamine zwitterion <-> H(+) + diphosphate(3-) + AMP + NAD(+) + L-glutamate  (intracellular)
   Genes: nadE [VEA_001341] or MetaCyc_GJJG_4415_MONOMER

12. NAD+ phosphohydrolase, EC 3.6.1.22, 3.6.1.9, 6.5.1.2
   H2O + NAD(+) <-> 2 H(+) + AMP + beta-nicotinamide D-ribonucleotide  (intracellular)
   Genes: nudC [VEA_002176] or MetaCyc_GJJG_602_MONOMER

13. ATP:nicotinamide-nucleotide adenylyltransferase, EC 2.7.7.1, 2.7.7.18
   H(+) + ATP + beta-nicotinamide D-ribonucleotide <-> diphosphate(3-) + NAD(+)  (intracellular)
   Genes: VEA_RS21685 [VEA_001342]

14. ATP:NAD+ 2'-phosphotransferase, EC 2.7.1.23
   H(+) + NADP(+) + ADP <-> ATP + NAD(+)  (intracellular)
   Genes: nadK [VEA_004294] or VEA_RS15675 [VEA_000126] or pntB [VEA_000127] or sthA [VEA_002152] or MetaCyc_GJJG_2818_MONOMER

15. NADPH:NAD+ oxidoreductase, EC 1.6.1.1, 1.6.1.2
   NADPH + NAD(+) <-> NADH(2-) + NADP(+)  (intracellular)
   Genes: sthA [VEA_002152] or VEA_RS15675 [VEA_000126] or pntB [VEA_000127] or nadK [VEA_004294] or MetaCyc_GJJG_3091_MONOMER or MetaCyc_GJJG_3193_MONOMER or MetaCyc_GJJG_3194_MONOMER or MetaCyc_GJJG_570_MONOMER

16. NADP+ 2'-phosphohydrolase, EC 3.1.3.-
   H2O + NADP(+) <-> NAD(+) + phosphate  (intracellular)

17. Nicotinate D-ribonucleotide:diphosphate phosphoribosyltransferase, EC 2.4.2.11
   H(+) + nicotinate + 5-phosphoribosyl diphosphate <-> diphosphate(3-) + nicotinate beta-D-ribonucleotide  (intracellular)
   Genes: pncB [VEA_000697] or MetaCyc_GJJG_3764_MONOMER

18. Nicotinamide ribonucleotide phosphohydrolase, EC 3.1.3.5
   H2O + beta-nicotinamide D-ribonucleotide <-> beta-nicotinamide D-riboside + phosphate  (intracellular)
   Genes: VEA_RS15990 [VEA_000189] or surE [VEA_002513] or ushA [VEA_003789] or yfbR [VEA_004035] or ushA [VEA_004198] or MetaCyc_GJJG_3256_MONOMER or MetaCyc_GJJG_3850_MONOMER or MetaCyc_GJJG_992_MONOMER or MetaCyc_GJJG_2287_MONOMER or MetaCyc_GJJG_2702_MONOMER

19. N-Ribosylnicotinamide:orthophosphate ribosyltransferase, EC 2.4.2.1
   H(+) + nicotinamide + alpha-D-ribose 1-phosphate(2-) <-> beta-nicotinamide D-riboside + phosphate  (intracellular)
   Genes: deoD [VEA_001249] or deoD [VEA_002632]

20. Nicotinamide amidohydrolase, EC 3.5.1.19
   H2O + nicotinamide <-> NH4(+) + nicotinate  (intracellular)
   Genes: VEA_RS18475 [VEA_000699] or MetaCyc_GJJG_3766_MONOMER

21. glycerone phosphate:iminosuccinate alkyltransferase (cyclizing), EC 2.5.1.72
   Iminoaspartate + glycerone phosphate <-> 2 H2O + quinolinate(2-) + phosphate  (intracellular)
   Genes: nadA [VEA_003910] or MetaCyc_GJJG_2409_MONOMER